# Solute transport > carrier-mediated transport > APC superfamily > proton:urea symporter (DUR)

Organism: Chenopodium quinoa
Source: MapMan bin assignment (MapMan store resource 546)

Genes assigned to this bin (2):
- aur62007419-ra
- aur62027313-ra

Identifier: 24.2.3.7
Parent bin: Solute transport > carrier-mediated transport > APC superfamily
